# Teichoic acid biosynthesis - Corynebacterium breve
KEGG pathway cbre00552
Organism: Corynebacterium breve (Prokaryotes > Bacteria > Actinomycetota > Corynebacterium)
Projected from a reference pathway through KEGG orthologs, so not all of it need apply to this organism.
Class: Metabolism > Glycan biosynthesis and metabolism

Teichoic acids (TAs) are a class of cell surface glycopolymers found in the cell wall of Gram-positive bacteria. They are anionic polymers consisting of glycerol phosphate (GroP) or ribitol phosphate (RboP) repeat units linked by phosphodiester bonds. There are two types of teichoic acids: wall teichoic acid (WTA), which is attached to peptidoglycan by a disaccharide linkage unit, and lipoteichoic acid (LTA), which is attached to the plasma membrane by the Glc-DAG anchor. The repat units of both WTA and LTA may further be modified by glycosyl residues and/or D-alanine esters, generating structural variations.

## Reactions
di-trans,poly-cis-Undecaprenyl diphosphate => di-trans,poly-cis-Undecaprenyl phosphate. di-trans,poly-cis-Undecaprenyl diphosphate + H2O <=> di-trans,poly-cis-Undecaprenyl phosphate + Orthophosphate (R05627, EC 3.6.1.27). Catalysed by undecaprenyl-diphosphatase: QP027_05585.
UDP-N-acetyl-D-glucosamine + di-trans,poly-cis-Undecaprenyl phosphate => N-Acetyl-alpha-D-glucosaminyl-diphospho-ditrans,octacis-undecaprenol. UDP-N-acetyl-D-glucosamine + di-trans,poly-cis-Undecaprenyl phosphate <=> N-Acetyl-alpha-D-glucosaminyl-diphospho-ditrans,octacis-undecaprenol + UMP (R12859, EC 2.7.8.33). Catalysed by UDP-GlcNAc:undecaprenyl-phosphate/decaprenyl-phosphate GlcNAc-1-phosphate transferase: QP027_04360.
